gluconeogenesis I

Organism: Camptotheca acuminata
Source: CacuminataCyc enzyme list, placed on PMN pathways by enzyme name (computationally predicted pathway/genome database)

Reaction steps:
1. (S)-malate + NAD+ <=> oxaloacetate + NADH + H+ (EC 1.1.1.37; MALATE-DEH-RXN)
   enzyme: malate dehydrogenase, encoded by CACGENE10413, CACGENE10899, CACGENE12052, CACGENE13123, CACGENE13422, CACGENE14954, CACGENE16664, CACGENE16692, CACGENE22431, CACGENE23331, CACGENE23368, CACGENE04205, CACGENE24505, CACGENE05480, CACGENE06700, CACGENE06701, CACGENE06702, CACGENE06909
2. oxaloacetate + ATP <=> CO2 + phosphoenolpyruvate + ADP (EC 4.1.1.49; PEPCARBOXYKIN-RXN)
   enzyme: phosphoenolpyruvate carboxykinase (ATP), encoded by CACGENE07824, CACGENE09440, CACGENE01389, CACGENE20297, CACGENE24510
3. (S)-malate + NAD+ => pyruvate + CO2 + NADH (EC 1.1.1.38; 1.1.1.39-RXN)
   no enzyme is linked to this step in the database
4. (S)-malate + NADP+ => pyruvate + CO2 + NADPH (EC 1.1.1.40; MALIC-NADP-RXN)
   enzyme: malate dehydrogenase, encoded by CACGENE10413, CACGENE10899, CACGENE12052, CACGENE13123, CACGENE13422, CACGENE14954, CACGENE16664, CACGENE16692, CACGENE22431, CACGENE23331, CACGENE23368, CACGENE04205, CACGENE24505, CACGENE05480, CACGENE06700, CACGENE06701, CACGENE06702, CACGENE06909
5. H2O + pyruvate + ATP <=> 2 H+ + phosphate + phosphoenolpyruvate + AMP (EC 2.7.9.2; PEPSYNTH-RXN)
   no enzyme is linked to this step in the database
   follows step 3
6. phosphoenolpyruvate + H2O <=> 2-phospho-D-glycerate (EC 4.2.1.11; 2PGADEHYDRAT-RXN)
   enzyme: enolase, encoded by CACGENE00152, CACGENE18640, CACGENE04464, CACGENE05427, CACGENE06079
   follows step 2
7. 2-phospho-D-glycerate <=> 3-phospho-D-glycerate (EC 5.4.2.12; 3PGAREARR-RXN)
   enzyme: 2,3-bisphosphoglycerate-independent phosphoglycerate mutase, encoded by CACGENE10670, CACGENE22809, CACGENE05807
8. 3-phospho-D-glycerate + ATP <=> 3-phospho-D-glyceroyl phosphate + ADP (EC 2.7.2.3; PHOSGLYPHOS-RXN)
   enzyme: phosphoglycerate kinase, encoded by CACGENE09288, CACGENE09289, CACGENE17347
9. H+ + 3-phospho-D-glyceroyl phosphate + NADH <=> D-glyceraldehyde 3-phosphate + phosphate + NAD+ (EC 1.2.1.12; GAPOXNPHOSPHN-RXN)
   enzyme: glyceraldehyde-3-phosphate dehydrogenase, encoded by CACGENE07250, CACGENE09295, CACGENE12337, CACGENE15577, CACGENE17342, CACGENE19111, CACGENE19834, CACGENE24367, CACGENE05694
10. glycerone phosphate <=> D-glyceraldehyde 3-phosphate (EC 5.3.1.1; TRIOSEPISOMERIZATION-RXN)
   enzyme: triose-phosphate isomerase, encoded by CACGENE11081, CACGENE20114, CACGENE22859, CACGENE04524, CACGENE06421
   follows step 11
11. glycerone phosphate + D-glyceraldehyde 3-phosphate <=> β-D-fructofuranose 1,6-bisphosphate (EC 4.1.2.13; F16ALDOLASE-RXN)
   enzyme: fructose-bisphosphate aldolase, encoded by CACGENE26082, CACGENE09208, CACGENE26762, CACGENE27464, CACGENE12841, CACGENE17266, CACGENE17968, CACGENE18649
   follows step 9
12. β-D-fructofuranose 1,6-bisphosphate + H2O => β-D-fructofuranose 6-phosphate + phosphate (EC 3.1.3.11; F16BDEPHOS-RXN; location: periplasm (sensu Gram-negative Bacteria), cytosol)
   enzyme: fructose-1,6-bisphosphatase, encoded by CACGENE15840, CACGENE04237, CACGENE04319, CACGENE05150, CACGENE05152
13. β-D-fructofuranose 6-phosphate <=> α-D-glucose 6-phosphate (EC 5.3.1.9; PGLUCISOM-RXN)
   enzyme: glucose-6-phosphate isomerase, encoded by CACGENE07766, CACGENE08275, CACGENE01158

Genes (64): CACGENE10413, CACGENE10899, CACGENE12052, CACGENE13123, CACGENE13422, CACGENE14954, CACGENE16664, CACGENE16692, CACGENE22431, CACGENE23331, CACGENE23368, CACGENE04205, CACGENE24505, CACGENE05480, CACGENE06700, CACGENE06701, CACGENE06702, CACGENE06909, CACGENE07824, CACGENE09440, CACGENE01389, CACGENE20297, CACGENE24510, CACGENE00152, CACGENE18640, CACGENE04464, CACGENE05427, CACGENE06079, CACGENE10670, CACGENE22809, CACGENE05807, CACGENE09288, CACGENE09289, CACGENE17347, CACGENE07250, CACGENE09295, CACGENE12337, CACGENE15577, CACGENE17342, CACGENE19111, CACGENE19834, CACGENE24367, CACGENE05694, CACGENE11081, CACGENE20114, CACGENE22859, CACGENE04524, CACGENE06421, CACGENE26082, CACGENE09208, CACGENE26762, CACGENE27464, CACGENE12841, CACGENE17266, CACGENE17968, CACGENE18649, CACGENE15840, CACGENE04237, CACGENE04319, CACGENE05150, CACGENE05152, CACGENE07766, CACGENE08275, CACGENE01158

Identifier: GLUCONEO-PWY
Pathway class: Gluconeogenesis
Linked pathways: (S)-malate -> acetyl-CoA + H2O + glyoxylate => H+ + (S)-malate + coenzyme A
Evidence in the reference record: experimental

Summary (from the reference record of this pathway):
Gluconeogenesis is the generation of glucose from non-sugar carbon substrates like pyruvate, lactate, glycerol and a variety of amino acids. The conversion of amino acids into sugars occurs through the release of acetyl-CoA during their oxidation (e.g. fatty acid β-oxidation II (peroxisome)), which is then converted into oxaloacetate via the glyoxylate cycle. Pyruvate orthophosphate dikinase (PPDK), which catalyzes the conversion of pyruvate into phosphoenolpyruvate (PEP), is known for its role in C4 photosynthesis but has no established function in C3 plants. In Arabidopsis thaliana, one gene is thought to encode this enzyme. It has been proposed that it might provide a source of PEP to gluconeogenesis although this remains to be ascertained [PMID 16915520]. Although many of the steps in the gluconeogenesis pathways are shared with those of the glycolysis IV (plant cytosol), gluconeogenesis cannot be considered as a reversible occurrence of glycolysis because the three irreversible steps in glycolysis are bypassed in gluconeogenesis. Indeed, this mechanism ensures that both pathways do not function at the same time. One of these bypasses is the conversion step from fructose 1,6-bisphosphate to β-D-fructofuranose 6-phosphate: the glycolytic reaction is irreversibly catalyzed by phosphofructokinase, whereas, in gluconeogenesis, this is performed by a fructose-1.6-bisphosphatase. Further details concerning the regulation of gluconeogenesis/glycolysis can be found in. Note: The existence of this pathway in poplar has been computationally predicted. A preliminary review by a curator, based on various criteria, indicates that the pathway might be relevant in poplar. Nevertheless, the existence of this pathway in poplar has not been experimentally verified. For more information on the pathway please refer to the corresponding PlantCyc pathway linked to this page.
